One subsystem of EMBL GEMs Geodermatophilus taihuensis DSM 45962, a genome-scale metabolic model of Geodermatophilus taihuensis DSM 45962: 3 reactions and 6 genes.
The model file names no subsystems; reactions are grouped by the subsystem or pathway that their identifiers have in BiGG, VMH, KEGG or MetaCyc, so a group may be only a fragment of its pathway.

1. Acyl-CoA dehydrogenase (butanoyl-CoA), EC 1.3.99.2
   Crotonoyl-CoA + H+ + NADH → Butanoyl-CoA + NAD+  (cytosol)
   Genes: WP_091554448.1 or WP_091555474.1 or WP_091563205.1

2. Acyl-CoA dehydrogenase (hexanoyl-CoA), EC 1.3.1.44
   H+ + Trans-Hex-2-enoyl-CoA + NADH → Hexanoyl-CoA (n-C6:0CoA) + NAD+  (cytosol)
   Genes: WP_091554448.1 or WP_091555474.1

3. Fatty acid  CoA ligase  tetradecanoate
   ATP + CoA + Tetradecanoate (n-C14:0) → AMP + Diphosphate + Tetradecanoyl-CoA (n-C14:0CoA)  (cytosol)
   Genes: WP_091554866.1 or WP_091557061.1 or WP_091557435.1

Subsystem: Fatty Acid Degradation